Organism: Amborella trichopoda
Source: MapMan bin assignment (PLAZA 5.0)

HD1 deacetylase family (18):
ATR0733G040, ATR0772G212, ATR0680G369, ATR1154G007, ATR0709G070, ATR1088G026, ATR0314G009, ATR0737G123, ATR1136G078, ATR0314G007, ATR0680G031, ATR0820G066, ATR0041G007, ATR0115G004, ATR0064G039, ATR0661G478, ATR0789G087, ATR1101G039

SIRTUIN deacetylase (2):
ATR0584G010, ATR0691G219

MapMan bin: Chromatin organisation > post-translational histone modification > histone deacetylation
Identifier: 12.3.2
Parent bin: Chromatin organisation > post-translational histone modification
Child terms with annotated genes: Chromatin organisation > post-translational histone modification > histone deacetylation > HD1 histone deacetylase family (18); Chromatin organisation > post-translational histone modification > histone deacetylation > SIRTUIN histone deacetylase (2)
